Ribosome 50S subunit in Anaerobacillus isosaccharinicus NB2006

Genome GCF_001866075.3 (Bacilli); 33 of 33 orthologous groups present.

- RplA, Ribosomal protein L1 (COG0081): AWH56_RS07940 (WP_071315259.1, 231 aa)
- RplB, Ribosomal protein L2 (COG0090): AWH56_RS08020 (WP_071315274.1, 276 aa)
- RplC, Ribosomal protein L3 (COG0087): AWH56_RS08005 (WP_071315271.1, 209 aa)
- RplD, Ribosomal protein L4 (COG0088): AWH56_RS08010 (WP_071315272.1, 207 aa)
- RplE, Ribosomal protein L5 (COG0094): AWH56_RS08065 (WP_071315281.1, 179 aa)
- RplF, Ribosomal protein L6P/L9E (COG0097): AWH56_RS08080 (WP_071315284.1, 179 aa)
- RplI, Ribosomal protein L9 (COG0359): AWH56_RS07010 (WP_071315371.1, 147 aa)
- RplJ, Ribosomal protein L10 (COG0244): AWH56_RS07945 (WP_071315260.1, 171 aa)
- RplK, Ribosomal protein L11 (COG0080): AWH56_RS07935 (WP_071315258.1, 141 aa)
- RplL, Ribosomal protein L7/L12 (COG0222): AWH56_RS07950 (WP_071315261.1, 120 aa)
- RplM, Ribosomal protein L13 (COG0102): AWH56_RS08175 (WP_071315301.1, 145 aa)
- RplN, Ribosomal protein L14 (COG0093): AWH56_RS08055 (WP_071315280.1, 122 aa)
- RplO, Ribosomal protein L15 (COG0200): AWH56_RS08100 (WP_071315288.1, 146 aa)
- RplP, Ribosomal protein L16/L10AE (COG0197): AWH56_RS08040 (WP_071315278.1, 144 aa)
- RplQ, Ribosomal protein L17 (COG0203): AWH56_RS08150 (WP_071315296.1, 120 aa)
- RplR, Ribosomal protein L18 (COG0256): AWH56_RS08085 (WP_071315285.1, 120 aa)
- RplS, Ribosomal protein L19 (COG0335): AWH56_RS17190 (WP_071318665.1, 114 aa)
- RplT, Ribosomal protein L20 (COG0292): AWH56_RS14425 (WP_071315688.1, 117 aa)
- RplU, Ribosomal protein L21 (COG0261): AWH56_RS14940 (WP_071316117.1, 102 aa)
- RplV, Ribosomal protein L22 (COG0091): AWH56_RS08030 (WP_071315276.1, 113 aa)
- RplW, Ribosomal protein L23 (COG0089): AWH56_RS08015 (WP_071315273.1, 96 aa)
- RplX, Ribosomal protein L24 (COG0198): AWH56_RS08060 (WP_071315449.1, 103 aa)
- RplY, Ribosomal protein L25 (general stress protein Ctc) (COG1825): AWH56_RS07570 (WP_182080365.1, 210 aa)
- RpmA, Ribosomal protein L27 (COG0211): AWH56_RS14950 (WP_071311126.1, 96 aa)
- RpmB, Ribosomal protein L28 (COG0227): AWH56_RS17075 (WP_071318688.1, 62 aa)
- RpmC, Ribosomal protein L29 (COG0255): AWH56_RS08045 (WP_071307874.1, 67 aa)
- RpmD, Ribosomal protein L30/L7E (COG1841): AWH56_RS08095 (WP_071315287.1, 62 aa)
- RpmE, Ribosomal protein L31 (COG0254): AWH56_RS06405 (WP_071319007.1, 81 aa)
- RpmF, Ribosomal protein L32 (COG0333): AWH56_RS16720 (WP_071316558.1, 57 aa)
- RpmG, Ribosomal protein L33 (COG0267): AWH56_RS00075 (WP_071317334.1, 49 aa), AWH56_RS07920 (WP_071315255.1, 49 aa)
- RpmH, Ribosomal protein L34 (COG0230): AWH56_RS07130 (WP_071315349.1, 45 aa)
- RpmI, Ribosomal protein L35 (COG0291): AWH56_RS14420 (WP_071315687.1, 66 aa)
- RpmJ, Ribosomal protein L36 (COG0257): AWH56_RS08130 (WP_003322638.1, 37 aa)
